Pathway: Pyruvate metabolism - Isorropodon fossajaponicum endosymbiont
KEGG pathway ifo00620
Organism: Isorropodon fossajaponicum endosymbiont (Prokaryotes > Bacteria > other Gammaproteobacteria > unclassified Gammaproteobacteria)
Derived from the reference map by orthology, which does not show that the pathway is active here.
Class: Metabolism > Carbohydrate metabolism

[Pyruvate oxidation, pyruvate => acetyl-CoA (module M00307, complete in this genome)]
1) Pyruvate + Thiamin diphosphate => 2-(alpha-Hydroxyethyl)thiamine diphosphate. Pyruvate + Thiamin diphosphate <=> 2-(alpha-Hydroxyethyl)thiamine diphosphate + CO2 (R00014, EC 1.2.4.1). Catalysed by pyruvate dehydrogenase E1 component: aceE (CVFO_0453).
2) 2-(alpha-Hydroxyethyl)thiamine diphosphate + Enzyme N6-(lipoyl)lysine <=> [Dihydrolipoyllysine-residue acetyltransferase] S-acetyldihydrolipoyllysine + Thiamin diphosphate (R03270, EC 1.2.4.1). Catalysed by pyruvate dehydrogenase E1 component: aceE.
3) [Dihydrolipoyllysine-residue acetyltransferase] S-acetyldihydrolipoyllysine <=> Acetyl-CoA + Enzyme N6-(dihydrolipoyl)lysine. Acetyl-CoA + Enzyme N6-(dihydrolipoyl)lysine <=> CoA + [Dihydrolipoyllysine-residue acetyltransferase] S-acetyldihydrolipoyllysine (R02569, EC 2.3.1.12). Catalysed by pyruvate dehydrogenase E2 component (dihydrolipoyllysine-residue acetyltransferase): pdhC (CVFO_0324).
Alternative to steps 1-3: Pyruvate => Acetyl-CoA. Pyruvate + CoA + NAD+ <=> Acetyl-CoA + CO2 + NADH + H+ (R00209, EC 1.2.1.104). Catalysed by pyruvate dehydrogenase E1 component: aceE; dihydrolipoyl dehydrogenase: pdhD (CVFO_0323); pyruvate dehydrogenase E2 component (dihydrolipoyllysine-residue acetyltransferase): pdhC.
4) Enzyme N6-(dihydrolipoyl)lysine <=> Enzyme N6-(lipoyl)lysine. Enzyme N6-(dihydrolipoyl)lysine + NAD+ <=> Enzyme N6-(lipoyl)lysine + NADH + H+ (R07618, EC 1.8.1.4). Catalysed by dihydrolipoyl dehydrogenase: pdhD.

[Further reactions]
(S)-Malate <=> Pyruvate + CO2. (S)-Malate + NADP+ <=> Pyruvate + CO2 + NADPH + H+ (R00216, EC 1.1.1.40). Catalysed by malate dehydrogenase (oxaloacetate-decarboxylating)(NADP+): maeA (CVFO_0117).
Phosphoenolpyruvate => Pyruvate. ATP + Pyruvate <=> ADP + Phosphoenolpyruvate (R00200, EC 2.7.1.40). Catalysed by pyruvate kinase: pyk (CVFO_0368).
Acetate <=> Acetyl adenylate. ATP + Acetate <=> Diphosphate + Acetyl adenylate (R00316, EC 6.2.1.1). Catalysed by acetyl-CoA synthetase: acs (CVFO_0874).
Acetyl adenylate <=> Acetyl-CoA. Acetyl adenylate + CoA <=> AMP + Acetyl-CoA (R00236, EC 6.2.1.1). Catalysed by acetyl-CoA synthetase: acs.
Acetyl-CoA => Malonyl-CoA. ATP + Acetyl-CoA + HCO3- <=> ADP + Orthophosphate + Malonyl-CoA (R00742, EC 6.4.1.2). Catalysed by acetyl-CoA carboxylase, biotin carboxylase subunit: accC (CVFO_0276); acetyl-CoA carboxylase carboxyl transferase subunit alpha: accA (CVFO_1277); acetyl-CoA carboxylase carboxyl transferase subunit beta: accD (CVFO_1297); acetyl-CoA carboxylase biotin carboxyl carrier protein: accB (CVFO_0275).
Acetyl-CoA => alpha-Isopropylmalate. alpha-Isopropylmalate + CoA <=> Acetyl-CoA + 3-Methyl-2-oxobutanoic acid + H2O (R01213, EC 2.3.3.13). Catalysed by 2-isopropylmalate synthase: leuA (CVFO_0443).
Phosphoenolpyruvate => Pyruvate. Nucleoside triphosphate + Pyruvate <=> NDP + Phosphoenolpyruvate (R02320, EC 2.7.1.40). Catalysed by pyruvate kinase: pyk.
Oxaloacetate => Pyruvate. Oxaloacetate + 2 Sodium cation <=> Pyruvate + CO2 + 2 Sodium cation (R12212, EC 7.2.4.2). Catalysed by oxaloacetate decarboxylase (Na+ extruding) subunit alpha: oadA (CVFO_0535); oxaloacetate decarboxylase (Na+ extruding) subunit gamma: oadG (CVFO_0534); carboxybiotin decarboxylase: oadB (CVFO_0536).
(S)-Malate <=> Fumarate. (S)-Malate <=> Fumarate + H2O (R01082, EC 4.2.1.2). Catalysed by fumarate hydratase, class I: fumA (CVFO_0147).

[Modules complete in this genome]
Pyruvate oxidation, pyruvate => acetyl-CoA (M00307)
